One subsystem of EMBL GEMs Paenibacillus swuensis DY6, a genome-scale metabolic model of Paenibacillus swuensis DY6: 3 reactions and 3 genes.
The model file names no subsystems; reactions are grouped by the subsystem or pathway that their identifiers have in BiGG, VMH, KEGG or MetaCyc, so a group may be only a fragment of its pathway.

- Fumarate + Menaquinol 6 => Succinate + Menaquinone 6 in the cytosol. FRD5 (EC 1.3.99.1), no gene assigned.
- 2-Oxoglutarate + CoA + H+ + Oxidized ferredoxin => CO2 + Succinyl-CoA + Reduced ferredoxin in the cytosol. 2-oxoglutarate synthase (rev) (EC 1.2.7.3), encoded by WP_068608470.1 and WP_068608473.1.
- NAD+ + Dihydrolipoamide => H+ + NADH + Lipoamide in the cytosol. Pyruvate dehydrogenase (dihydrolipoamide dehydrogenase) reversible (EC 1.8.1.4), encoded by WP_068608873.1.

Subsystem: TCA cycle